UMP biosynthesis via salvage pathway in Mikania micrantha

Class: Pyrimidine metabolism. Proteins placed by automatic annotation (unreviewed entries).

Sub-pathway: UMP from uridine
Step 1 of 1: uridine/cytidine kinase (EC 2.7.1.48). Genes: E3N88_30315 (A0A5N6ML88), E3N88_27410 (A0A5N6MWK5), E3N88_26521 (A0A5N6N8T7), E3N88_26505 (A0A5N6N975), E3N88_02733 (A0A5N6Q753)
  uridine + ATP = UMP + ADP + H(+) [RHEA:16825]
  cytidine + ATP = CMP + ADP + H(+) [RHEA:24674]

Not placed at a step:
Other members. Genes: E3N88_41884 (A0A5N6LLL0), E3N88_30346 (A0A5N6MM44)
